One subsystem of Tomato (AsaLap/PlantGEMs), a genome-scale metabolic model of Solanum lycopersicum: 4 reactions and 16 genes.

1. BGAL2 (beta-galactosidase 2); beta-galactosidase, EC 3.2.1.23
   G13032 + H2O_c => G06780 + D-Galactose  (cytosol)
   Genes: Solyc12g044880.2.1 or Solyc12g008840.2.1 or Solyc06g062580.3.1 or Solyc03g121540.3.1 or Solyc04g080840.3.1 or Solyc02g084720.3.1 or Solyc01g110000.3.1 or Solyc11g069270.2.1 or Solyc03g019890.3.1 or Solyc02g078950.4.1 or Solyc08g014480.4.1

2. ATHEX3/HEXO2 (BETA-HEXOSAMINIDASE 2); beta-N-acetylhexosaminidase/ hexosaminidase/ hydrolase, hydrolyzing O-glycosyl compounds, EC 3.2.1.52
   G06780 + H2O_c => G08421 + N-Acetyl-D-galactosamine  (cytosol)
   Genes: Solyc01g081610.3.1 or Solyc05g054710.3.1

3. ATHEX3/HEXO2 (BETA-HEXOSAMINIDASE 2); beta-N-acetylhexosaminidase/ hexosaminidase/ hydrolase, hydrolyzing O-glycosyl compounds, EC 3.2.1.52
   G13033 + H2O_c => G08421 + N-Acetyl-D-galactosamine  (cytosol)
   Genes: Solyc01g081610.3.1 or Solyc05g054710.3.1

4. alpha-N-acetylglucosaminidase family / NAGLU family, EC 3.2.1.50
   G13038 + H2O_c => G13039 + N-Acetyl-D-glucosamine  (cytosol)
   Genes: Solyc01g087610.3.1 or Solyc03g113840.3.1 or Solyc03g113820.3.1

Genes: Solyc12g044880.2.1, Solyc12g008840.2.1, Solyc06g062580.3.1, Solyc03g121540.3.1, Solyc04g080840.3.1, Solyc02g084720.3.1, Solyc01g110000.3.1, Solyc11g069270.2.1, Solyc03g019890.3.1, Solyc02g078950.4.1, Solyc08g014480.4.1, Solyc01g081610.3.1, Solyc05g054710.3.1, Solyc01g087610.3.1, Solyc03g113840.3.1, Solyc03g113820.3.1

Subsystem: Glycosaminoglycan degradation